# C5-Branched dibasic acid metabolism - Lysobacter soli
KEGG pathway lsol00660
Organism: Lysobacter soli (Prokaryotes > Bacteria > other Gammaproteobacteria > Lysobacter)
Projected from a reference pathway through KEGG orthologs, so not all of it need apply to this organism.
Class: Metabolism > Carbohydrate metabolism

## Isoleucine biosynthesis, pyruvate => 2-oxobutanoate (module M00535, partly present)
1) Pyruvate => (R)-2-Methylmalate. Reaction R07399. No gene is listed for this step.
2) (R)-2-Methylmalate <=> 2-Methylmaleate. (R)-2-Methylmalate <=> 2-Methylmaleate + H2O (R03896, EC 4.2.1.35). Catalysed by 3-isopropylmalate/(R)-2-methylmalate dehydratase large subunit: leuC (GOY17_16285); 3-isopropylmalate/(R)-2-methylmalate dehydratase small subunit: leuD (GOY17_16290).
3) 2-Methylmaleate <=> D-erythro-3-Methylmalate. 2-Methylmaleate + H2O <=> D-erythro-3-Methylmalate (R03898, EC 4.2.1.35). Catalysed by 3-isopropylmalate/(R)-2-methylmalate dehydratase large subunit: leuC; 3-isopropylmalate/(R)-2-methylmalate dehydratase small subunit: leuD.
4) D-erythro-3-Methylmalate <=> 2-Oxobutanoate. 2-Oxobutanoate + CO2 + NADH + H+ <=> D-erythro-3-Methylmalate + NAD+ (R00994, EC 1.1.1.85). Catalysed by 3-isopropylmalate dehydrogenase: leuB (GOY17_16295).

## Further reactions
  Pyruvate => (S)-2-Acetolactate. (S)-2-Acetolactate + CO2 <=> 2 Pyruvate (R00226, EC 2.2.1.6). Catalysed by acetolactate synthase I/II/III large subunit: GOY17_16260; acetolactate synthase II small subunit: GOY17_16265.
  Itaconate <=> Itaconyl-CoA. ATP + Itaconate + CoA <=> ADP + Orthophosphate + Itaconyl-CoA (R02404, EC 6.2.1.5). Catalysed by succinyl-CoA synthetase alpha subunit: sucD (GOY17_03985); succinyl-CoA synthetase beta subunit: sucC (GOY17_03980).
